Pathway: O-Antigen nucleotide sugar biosynthesis - Sneathiella marina
KEGG pathway snea00541
Organism: Sneathiella marina (Prokaryotes > Bacteria > Alphaproteobacteria > Sneathiella)
The steps and any description are KEGG's general ones. This genome's genes are matched to them by orthology.
Class: Metabolism > Glycan biosynthesis and metabolism

ADP-LDmanHep biosynthesis, sedoheptulose-7P => ADP-LDmanHep (module M00064, complete in this genome):
1. Sedoheptulose 7-phosphate <=> D-glycero-beta-D-manno-Heptose 7-phosphate (R05645, EC 5.3.1.28). Catalysed by D-sedoheptulose 7-phosphate isomerase: NBZ79_00090, NBZ79_14035.
2. D-glycero-beta-D-manno-Heptose 7-phosphate => D-glycero-beta-D-manno-Heptose 1,7-bisphosphate. ATP + D-glycero-beta-D-manno-Heptose 7-phosphate <=> ADP + D-glycero-beta-D-manno-Heptose 1,7-bisphosphate (R05646, EC 2.7.1.167). Catalysed by D-beta-D-heptose 7-phosphate kinase / D-beta-D-heptose 1-phosphate adenosyltransferase: rfaE1 (NBZ79_00095).
3. D-glycero-beta-D-manno-Heptose 1,7-bisphosphate => D-glycero-beta-D-manno-Heptose 1-phosphate. D-glycero-beta-D-manno-Heptose 1,7-bisphosphate + H2O <=> D-glycero-beta-D-manno-Heptose 1-phosphate + Orthophosphate (R05647, EC 3.1.3.82). Catalysed by D-glycero-D-manno-heptose 1,7-bisphosphate phosphatase: NBZ79_18090.
4. D-glycero-beta-D-manno-Heptose 1-phosphate => ADP-D-glycero-beta-D-manno-heptose. ATP + D-glycero-beta-D-manno-Heptose 1-phosphate <=> Diphosphate + ADP-D-glycero-beta-D-manno-heptose (R05644, EC 2.7.7.70). Catalysed by D-beta-D-heptose 7-phosphate kinase / D-beta-D-heptose 1-phosphate adenosyltransferase: rfaE1.
5. ADP-D-glycero-beta-D-manno-heptose <=> ADP-L-glycero-beta-D-manno-heptose (R05176, EC 5.1.3.20). Catalysed by ADP-L-glycero-D-manno-heptose 6-epimerase: rfaD (NBZ79_00100).

dTDP-L-Rha biosynthesis, Glc-1P => dTDP-L-Rha (module M00793, complete in this genome):
1. D-Glucose 1-phosphate => dTDP-glucose. dTTP + D-Glucose 1-phosphate <=> Diphosphate + dTDP-glucose (R02328, EC 2.7.7.24). Catalysed by glucose-1-phosphate thymidylyltransferase: rfbA (NBZ79_08255).
2. dTDP-glucose => dTDP-4-oxo-6-deoxy-D-glucose. dTDP-glucose <=> dTDP-4-oxo-6-deoxy-D-glucose + H2O (R06513, EC 4.2.1.46). Catalysed by dTDP-glucose 4,6-dehydratase: rfbB (NBZ79_06685), NBZ79_14090.
3. dTDP-4-oxo-6-deoxy-D-glucose <=> dTDP-4-dehydro-beta-L-rhamnose (R06514, EC 5.1.3.13). Catalysed by dTDP-4-dehydrorhamnose 3,5-epimerase: rfbC (NBZ79_06680), rfbC (NBZ79_14310).
4. dTDP-4-dehydro-beta-L-rhamnose => dTDP-L-rhamnose. dTDP-L-rhamnose + NADP+ <=> dTDP-4-dehydro-beta-L-rhamnose + NADPH + H+ (R02777, EC 1.1.1.133). Catalysed by dTDP-4-dehydrorhamnose reductase: rfbD (NBZ79_06690).

CMP-KDO biosynthesis, ribulose-5P => CMP-KDO (module M00063, partly present):
1. D-Ribulose 5-phosphate <=> D-Arabinose 5-phosphate. D-Arabinose 5-phosphate <=> D-Ribulose 5-phosphate (R01530, EC 5.3.1.13). Catalysed by arabinose-5-phosphate isomerase: NBZ79_00950.
2. D-Arabinose 5-phosphate => 3-Deoxy-D-manno-octulosonate 8-phosphate. 3-Deoxy-D-manno-octulosonate 8-phosphate + Orthophosphate <=> Phosphoenolpyruvate + D-Arabinose 5-phosphate + H2O (R03254, EC 2.5.1.55). Catalysed by 2-dehydro-3-deoxyphosphooctonate aldolase (KDO 8-P synthase): kdsA (NBZ79_09365), kdsA (NBZ79_10360).
3. 3-Deoxy-D-manno-octulosonate 8-phosphate => 3-Deoxy-D-manno-octulosonate. Reaction R03350. No gene is listed for this step.
4. 3-Deoxy-D-manno-octulosonate => CMP-3-deoxy-D-manno-octulosonate. CTP + 3-Deoxy-D-manno-octulosonate <=> Diphosphate + CMP-3-deoxy-D-manno-octulosonate (R03351, EC 2.7.7.38). Catalysed by 3-deoxy-manno-octulosonate cytidylyltransferase (CMP-KDO synthetase): NBZ79_01965.

GDP-DDmanHep biosynthesis, sedoheptulose-7P => GDP-DDmanHep (module M01028, partly present):
1. Sedoheptulose 7-phosphate <=> D-glycero-alpha-D-manno-Heptose 7-phosphate (R09769, EC 5.3.1.28). Catalysed by D-sedoheptulose 7-phosphate isomerase: NBZ79_00090, NBZ79_14035.
2. D-glycero-alpha-D-manno-Heptose 7-phosphate => D-glycero-alpha-D-manno-Heptose 1,7-bisphosphate. Reaction R09770. No gene is listed for this step.
3. D-glycero-alpha-D-manno-Heptose 1,7-bisphosphate => D-glycero-alpha-D-manno-Heptose 1-phosphate. D-glycero-alpha-D-manno-Heptose 1,7-bisphosphate + H2O <=> D-glycero-alpha-D-manno-Heptose 1-phosphate + Orthophosphate (R09771, EC 3.1.3.83). Catalysed by D-glycero-D-manno-heptose 1,7-bisphosphate phosphatase: NBZ79_18090.
4. D-glycero-alpha-D-manno-Heptose 1-phosphate => GDP-D-glycero-alpha-D-manno-heptose. Reaction R09772. No gene is listed for this step.

CDP-Abe biosynthesis, Glc-1P => CDP-Abe (module M01030, partly present):
1. D-Glucose 1-phosphate <=> CDP-glucose. CTP + D-Glucose 1-phosphate <=> Diphosphate + CDP-glucose (R00956, EC 2.7.7.33). Catalysed by glucose-1-phosphate cytidylyltransferase: rfbF (NBZ79_14295).
2. CDP-glucose => CDP-4-dehydro-6-deoxy-D-glucose. CDP-glucose <=> CDP-4-dehydro-6-deoxy-D-glucose + H2O (R02426, EC 4.2.1.45). Catalysed by CDP-glucose 4,6-dehydratase: rfbG (NBZ79_14300).
3. CDP-4-dehydro-6-deoxy-D-glucose => CDP-4-dehydro-3,6-dideoxy-D-glucose. Reaction R03391 or R03392. No gene is listed for this step.
4. CDP-4-dehydro-3,6-dideoxy-D-glucose => CDP-abequose. Reaction R08711. No gene is listed for this step.

UDP-GalNAcA biosynthesis, UDP-GlcNAc => UDP-GalNAcA (module M01036, partly present):
1. UDP-N-acetyl-alpha-D-glucosamine => UDP-N-acetyl-2-amino-2-deoxy-D-glucuronate. UDP-N-acetyl-alpha-D-glucosamine + 2 NAD+ + H2O <=> UDP-N-acetyl-2-amino-2-deoxy-D-glucuronate + 2 NADH + 2 H+ (R00421, EC 1.1.1.136). Catalysed by UDP-N-acetyl-D-glucosamine/UDP-N-acetyl-D-galactosamine dehydrogenase: NBZ79_19205.
2. UDP-N-acetyl-2-amino-2-deoxy-D-glucuronate <=> UDP-N-acetyl-D-galactosaminuronic acid. Reaction R08706. No gene is listed for this step.
3. From the substrate of step 1: UDP-N-acetyl-alpha-D-glucosamine => UDP-N-acetyl-D-galactosamine. Reaction R00418. No gene is listed for this step.
4. UDP-N-acetyl-D-galactosamine => UDP-N-acetyl-D-galactosaminuronic acid. UDP-N-acetyl-D-galactosamine + 2 NAD+ + H2O <=> UDP-N-acetyl-D-galactosaminuronic acid + 2 NADH + 2 H+ (R06894, EC 1.1.1.-). Catalysed by UDP-N-acetyl-D-glucosamine/UDP-N-acetyl-D-galactosamine dehydrogenase: NBZ79_19205.

Further reactions:
* UDP-glucose => UDP-glucuronate. UDP-glucose + H2O + 2 NAD+ <=> UDP-glucuronate + 2 NADH + 2 H+ (R00286, EC 1.1.1.22). Catalysed by UDPglucose 6-dehydrogenase: NBZ79_13495.
* D-Mannose 1-phosphate <=> GDP-mannose. GTP + D-Mannose 1-phosphate <=> Diphosphate + GDP-mannose (R00885, EC 2.7.7.13). Catalysed by mannose-1-phosphate guanylyltransferase: NBZ79_14095; mannose-1-phosphate guanylyltransferase / mannose-6-phosphate isomerase: NBZ79_19290.
* D-Glucose 1-phosphate <=> UDP-glucose. UTP + D-Glucose 1-phosphate <=> Diphosphate + UDP-glucose (R00289, EC 2.7.7.9). Catalysed by UTP--glucose-1-phosphate uridylyltransferase: galU (NBZ79_13490).
* N-Acetyl-alpha-D-glucosamine 1-phosphate => UDP-N-acetyl-alpha-D-glucosamine. UTP + N-Acetyl-alpha-D-glucosamine 1-phosphate <=> Diphosphate + UDP-N-acetyl-alpha-D-glucosamine (R00416, EC 2.7.7.23). Catalysed by bifunctional UDP-N-acetylglucosamine pyrophosphorylase / glucosamine-1-phosphate N-acetyltransferase: glmU (NBZ79_09620).

Modules complete in this genome:
* ADP-LDmanHep biosynthesis, sedoheptulose-7P => ADP-LDmanHep (M00064)
* dTDP-L-Rha biosynthesis, Glc-1P => dTDP-L-Rha (M00793)
